Coenzyme metabolism > tetrahydrofolate metabolism > tetrahydrofolate (THF) interconversions > bifunctional 5,10-methylene-THF dehydrogenase and 5,10-methenyl-THF cyclohydrolase
Digitaria exilis, MapMan bin assignment (PLAZA 5.0)

Identifier: 7.5.7.2
Parent bin: Coenzyme metabolism > tetrahydrofolate metabolism > tetrahydrofolate (THF) interconversions

Genes assigned to this bin (6):
Dexi1A01G0001680, Dexi1B01G0001600, Dexi2A01G0015240, Dexi2B01G0014240, Dexi3A01G0011570, Dexi3B01G0011660
